Protoporphyrin-IX biosynthesis in Thiocapsa rosea

Class: Porphyrin-containing compound metabolism. Proteins placed by automatic annotation (unreviewed entries).

Sub-pathway: 5-aminolevulinate from L-glutamyl-tRNA(Glu)
Step 1 of 2: glutamyl-tRNA reductase (EC 1.2.1.70). Genes: hemA (BDD21_0220, A0A495V562)
  (S)-4-amino-5-oxopentanoate + tRNA(Glu) + NADP(+) = L-glutamyl-tRNA(Glu) + NADPH + H(+) [RHEA:12344]
Step 2 of 2: glutamate-1-semialdehyde 2,1-aminomutase (EC 5.4.3.8). Genes: thiE (BDD21_1985, A0A495V9X4)
  (S)-4-amino-5-oxopentanoate = 5-aminolevulinate [RHEA:14265]

Sub-pathway: coproporphyrinogen-III from 5-aminolevulinate
Step 1 of 4: porphobilinogen synthase (EC 4.2.1.24). Genes: BDD21_1362 (A0A495V3L1)
  2 5-aminolevulinate = porphobilinogen + 2 H2O + H(+) [RHEA:24064]
Step 2 of 4: hydroxymethylbilane synthase (EC 2.5.1.61). Genes: hemC (BDD21_2530, A0A495V907)
  4 porphobilinogen + H2O = hydroxymethylbilane + 4 NH4(+) [RHEA:13185]
Step 3 of 4: uroporphyrinogen-III synthase (EC 4.2.1.75). Genes: BDD21_2531 (A0A495V744)
  hydroxymethylbilane = uroporphyrinogen III + H2O [RHEA:18965]
Step 4 of 4: uroporphyrinogen decarboxylase (EC 4.1.1.37). Genes: hemE (BDD21_1427, A0A495V624)
  uroporphyrinogen III + 4 H(+) = coproporphyrinogen III + 4 CO2 [RHEA:19865]

Sub-pathway: protoporphyrinogen-IX from coproporphyrinogen-III (AdoMet route)
Step 1 of 1: coproporphyrinogen dehydrogenase (EC 1.3.98.3). Genes: BDD21_0725 (A0A495V1S7), BDD21_2475 (A0A495V8K6)
  coproporphyrinogen III + 2 S-adenosyl-L-methionine = protoporphyrinogen IX + 2 5'-deoxyadenosine + 2 L-methionine + 2 CO2 [RHEA:15425]

Sub-pathway: protoporphyrinogen-IX from coproporphyrinogen-III (O2 route)
Step 1 of 1: coproporphyrinogen oxidase (EC 1.3.3.3). Genes: hemF (BDD21_1611, A0A495V6J0)
  coproporphyrinogen III + O2 + 2 H(+) = protoporphyrinogen IX + 2 CO2 + 2 H2O [RHEA:18257]
